Organism: Polaribacter MED152, genome GCF_000152945.2 (Bacteroidota); 2 of 37 orthologous groups of one pathway present.

- MltE, Lytic murein transglycosylase or regulatory protein (may contain LysM/invasin domain), includes type III secretion system proteins IagB/IpgF/YsaH (COG0741): MED152_RS01265 (WP_015480029.1, 300 aa), MED152_RS10360 (WP_015481831.1, 436 aa)
- YopM, Type III secretion system effector YopM, contains leucine-rich repeats (COG4886): MED152_RS10850 (WP_015481930.1, 1285 aa), MED152_RS10855 (WP_015481931.1, 1147 aa)
Not found in this genome: FlgN (COG3418), LcrH (COG6021), LcrQ (COG6030), SctA (COG6009), SctB (COG6010), SctD (COG6011), SctE (COG5613), SctF (COG6012), SctG (COG3126), SctI (COG6013), SctJ (COG4669), SctK (COG6014), SctL (COG1317), SctN (COG1157), SctO (COG6015), SctP (COG6016), SctQ (COG1886), SctR (COG4790), SctS (COG4794), SctT (COG4791), SctU (COG4792), SctV (COG4789), SctW (COG6017), SycN (COG6023), TyeA (COG6024), YlqH (COG2257), YopE (COG6025), YopH (COG5599), YopP (COG6026), YopR (COG6028), YopT (COG6029), YscB (COG6020), YscE (COG6019), YscG (COG6018), YscX (COG6022)

Pathway or system: Type III secretion system.
